Organism: Brassica napus
Source: MapMan bin assignment (PLAZA 5.0)

TNL-mediated (247):
A01p04930, A01p22320, A01p23770, A01p41050, A01p41090, A01p41120, A01p41170, A01p41320, A01p42200, A02p01270, A02p04390, A02p04570, A02p04580, A02p04590, A02p04610, A02p04850, A02p05300, A02p18360, A02p28900, A02p28980, A02p29940, A02p29960, A02p29980, A02p30000, A02p33340,
A02p33390, A02p35300, A02p37540, A02p37590, A02p38850, A03p04920, A03p04930, A03p05450, A03p08770, A03p10030, A03p17710, A03p29910, A03p34260, A03p34430, A03p34820, A03p51900, A03p53080, A03p53100, A04p06070, A04p12610, A04p14570, A04p14590, A04p14620, A04p14660, A04p14910,
A04p19450, A04p24540, A05p15060, A05p16490, A05p43200, A06p06350, A06p12120, A06p13500, A06p36590, A07p16990, A07p17000, A07p20820, A07p30080, A07p31600, A07p33660, A07p38960, A07p38970, A07p39000, A07p39020, A07p44360, A08p14360, A08p14630, A08p15550, A08p17700, A08p21520,
A08p22110, A08p22550, A08p22560, A08p23410, A08p27780, A08p27810, A08p30820, A09p09670, A09p09690, A09p13780, A09p13910, A09p15210, A09p15220, A09p15230, A09p15320, A09p16280, A09p17780, A09p18590, A09p20640, A09p21510, A09p21600, A09p22350, A09p22360, A09p22370, A09p27140,
A09p40590, A09p40600, A09p44590, A09p60310, A10p21550, A10p30510, A10p31440, BNapus_Darmor_BZH_scaffold_38p02530, BNapus_Darmor_BZH_scaffold_78p00390, BNapus_Darmor_BZH_scaffold_78p00540, BNapus_Darmor_BZH_scaffold_78p00590, BNapus_Darmor_BZH_scaffold_78p00620, BNapus_Darmor_BZH_scaffold_78p00660, C01p05330, C01p18400, C01p18610, C01p35550, C02p05050, C02p05480, C02p09240, C02p09500, C02p09510, C02p09530, C02p09810, C02p09830,
C02p10410, C02p23230, C02p24490, C02p30430, C02p45100, C02p46070, C02p47400, C02p47470, C02p51300, C02p51350, C02p54030, C02p56680, C02p58420, C02p64690, C03p05660, C03p06360, C03p10220, C03p10340, C03p10750, C03p22280, C03p22780, C03p41700, C03p42410, C03p55840, C03p56370,
C03p76990, C03p79580, C03p79620, C03p79630, C03p79640, C03p79680, C03p80310, C03p82010, C03p82060, C03p82210, C03p83940, C03p86760, C03p92060, C04p07530, C04p18210, C04p29620, C04p29740, C04p46320, C04p46330, C04p46740, C04p48520, C04p48970, C04p61420, C05p07750, C05p16000,
C05p23460, C05p23530, C05p56490, C05p62920, C05p62930, C05p63060, C06p17360, C06p19980, C06p34490, C06p34530, C06p34550, C06p34560, C06p34610, C06p40220, C06p47130, C06p47180, C06p47200, C06p47210, C06p47220, C06p47230, C06p53160, C07p09890, C07p22290, C07p24850, C07p29680,
C07p33790, C07p33800, C07p33920, C07p36810, C07p48290, C07p50410, C07p50440, C07p51500, C07p53040, C08p18100, C08p22470, C08p22520, C08p28250, C08p32760, C08p43790, C09p09470, C09p11430, C09p11460, C09p16640, C09p16650, C09p16690, C09p16840, C09p18400, C09p18410, C09p18470,
C09p18480, C09p18490, C09p18590, C09p19790, C09p20350, C09p22120, C09p25280, C09p27380, C09p27680, C09p28600, C09p28630, C09p28640, C09p34260, C09p34470, C09p58330, C09p58400, C09p58440, C09p58550, C09p64710, C09p65620, C09p70970, C09p72120

RIN4-RPM1 immune signalling (11):
C07p11000, A07p06350, A04p05290, C08p29720, C04p37980, A03p44020, C03p54390, C07p09480, A09p47510, C04p43280, A04p09790

Regulatory protein (6):
A03p41840, C01p43600, A01p34210, C05p43700, C03p51220, A05p28250

EDS1-PAD4/SAG101 signalling heterodimers (21):
A04p06980, C03p07860, C09p62240, A10p23810, A01p25390, A03p06850, C01p31800, C08p27630, C03p07850, C04p40610, C07p46950, C03p07870, A09p45460, A03p06870, A03p48860, C01p31830, A01p25400, C08p22990, C01p31820, A10p23830, A06p19590

Co-regulatory protein (3):
A02p12140, A10p09570, C02p20240

Suppressor protein (2):
A03p53440, C07p51770

MapMan bin: External stimuli response > pathogen > effector-triggered immunity (ETI) network
Identifier: 26.9.2
Parent bin: External stimuli response > pathogen
Child terms with annotated genes: External stimuli response > pathogen > effector-triggered immunity (ETI) network > TNL-mediated effector-triggered immunity (247); External stimuli response > pathogen > effector-triggered immunity (ETI) network > RIN4-RPM1 immune signalling (11); External stimuli response > pathogen > effector-triggered immunity (ETI) network > regulatory protein (NDR1) (6); External stimuli response > pathogen > effector-triggered immunity (ETI) network > EDS1-PAD4/SAG101 signalling heterodimers (21); External stimuli response > pathogen > effector-triggered immunity (ETI) network > co-regulatory protein (RAR1) (3); External stimuli response > pathogen > effector-triggered immunity (ETI) network > immunity suppressor protein (SOBER/TIPSY) (2)
